# Lysine biosynthesis - Shewanella seohaensis
KEGG pathway sseh00300
Organism: Shewanella seohaensis (Prokaryotes > Bacteria > other Gammaproteobacteria > Shewanella)
Genes are placed on KEGG's reference pathway by orthology. The organism may not use every step.
Class: Metabolism > Amino acid metabolism

[Lysine biosynthesis, succinyl-DAP pathway, aspartate => lysine (module M00016, partly present)]
1) L-Aspartate => 4-Phospho-L-aspartate. ATP + L-Aspartate <=> ADP + 4-Phospho-L-aspartate (R00480, EC 2.7.2.4). Catalysed by aspartate kinase: N7V09_17605, lysC (N7V09_20180); bifunctional aspartokinase / homoserine dehydrogenase 1: thrA (N7V09_17515); bifunctional aspartokinase / homoserine dehydrogenase 2: N7V09_05125.
2) 4-Phospho-L-aspartate => L-Aspartate 4-semialdehyde. L-Aspartate 4-semialdehyde + Orthophosphate + NADP+ <=> 4-Phospho-L-aspartate + NADPH + H+ (R02291, EC 1.2.1.11). Catalysed by aspartate-semialdehyde dehydrogenase: N7V09_15960.
3) L-Aspartate 4-semialdehyde => (2S,4S)-4-Hydroxy-2,3,4,5-tetrahydrodipicolinate. L-Aspartate 4-semialdehyde + Pyruvate <=> (2S,4S)-4-Hydroxy-2,3,4,5-tetrahydrodipicolinate + H2O (R10147, EC 4.3.3.7). Catalysed by 4-hydroxy-tetrahydrodipicolinate synthase: dapA (N7V09_15025).
4) (2S,4S)-4-Hydroxy-2,3,4,5-tetrahydrodipicolinate => 2,3,4,5-Tetrahydrodipicolinate. 2,3,4,5-Tetrahydrodipicolinate + NAD+ + H2O <=> (2S,4S)-4-Hydroxy-2,3,4,5-tetrahydrodipicolinate + NADH + H+ (R04198, EC 1.17.1.8). Catalysed by 4-hydroxy-tetrahydrodipicolinate reductase: dapB (N7V09_18525). Alternatively: 2,3,4,5-Tetrahydrodipicolinate + NADP+ + H2O <=> (2S,4S)-4-Hydroxy-2,3,4,5-tetrahydrodipicolinate + NADPH + H+ (R04199, EC 1.17.1.8). Catalysed by 4-hydroxy-tetrahydrodipicolinate reductase: dapB.
5) 2,3,4,5-Tetrahydrodipicolinate => N-Succinyl-2-L-amino-6-oxoheptanedioate. Succinyl-CoA + 2,3,4,5-Tetrahydrodipicolinate + H2O <=> CoA + N-Succinyl-2-L-amino-6-oxoheptanedioate (R04365, EC 2.3.1.117). Catalysed by 2,3,4,5-tetrahydropyridine-2,6-dicarboxylate N-succinyltransferase: dapD (N7V09_09175).
6) N-Succinyl-2-L-amino-6-oxoheptanedioate <=> N-Succinyl-LL-2,6-diaminoheptanedioate. N-Succinyl-LL-2,6-diaminoheptanedioate + 2-Oxoglutarate <=> N-Succinyl-2-L-amino-6-oxoheptanedioate + L-Glutamate (R04475, EC 2.6.1.17). Catalysed by acetylornithine/N-succinyldiaminopimelate aminotransferase: N7V09_20430.
7) N-Succinyl-LL-2,6-diaminoheptanedioate => LL-2,6-Diaminoheptanedioate. N-Succinyl-LL-2,6-diaminoheptanedioate + H2O <=> Succinate + LL-2,6-Diaminoheptanedioate (R02734, EC 3.5.1.18). Catalysed by succinyl-diaminopimelate desuccinylase: dapE (N7V09_13775).
8) LL-2,6-Diaminoheptanedioate <=> meso-2,6-Diaminoheptanedioate (R02735, EC 5.1.1.7). Catalysed by diaminopimelate epimerase: dapF (N7V09_00380).
9) meso-2,6-Diaminoheptanedioate => L-Lysine. Reaction R00451. No gene is listed for this step.

[Further reactions]
meso-2,6-Diaminoheptanedioate => UDP-N-acetylmuramoyl-L-alanyl-gamma-D-glutamyl-meso-2,6-diaminopimelate. ATP + UDP-N-acetylmuramoyl-L-alanyl-D-glutamate + meso-2,6-Diaminoheptanedioate <=> ADP + Orthophosphate + UDP-N-acetylmuramoyl-L-alanyl-gamma-D-glutamyl-meso-2,6-diaminopimelate (R02788, EC 6.3.2.13). Catalysed by UDP-N-acetylmuramoyl-L-alanyl-D-glutamate--2,6-diaminopimelate ligase: murE (N7V09_04415).
UDP-N-acetylmuramoyl-L-alanyl-gamma-D-glutamyl-meso-2,6-diaminopimelate => UDP-N-acetylmuramoyl-L-alanyl-D-glutamyl-6-carboxy-L-lysyl-D-alanyl-D-alanine. ATP + UDP-N-acetylmuramoyl-L-alanyl-gamma-D-glutamyl-meso-2,6-diaminopimelate + D-Alanyl-D-alanine <=> ADP + Orthophosphate + UDP-N-acetylmuramoyl-L-alanyl-D-glutamyl-6-carboxy-L-lysyl-D-alanyl-D-alanine (R04617, EC 6.3.2.10). Catalysed by UDP-N-acetylmuramoyl-tripeptide--D-alanyl-D-alanine ligase: murF (N7V09_04420).
L-Homoserine <=> L-Aspartate 4-semialdehyde. L-Homoserine + NAD+ <=> L-Aspartate 4-semialdehyde + NADH + H+ (R01773, EC 1.1.1.3). Catalysed by bifunctional aspartokinase / homoserine dehydrogenase 1: thrA; bifunctional aspartokinase / homoserine dehydrogenase 2: N7V09_05125.
L-Homoserine <=> L-Aspartate 4-semialdehyde. L-Homoserine + NADP+ <=> L-Aspartate 4-semialdehyde + NADPH + H+ (R01775, EC 1.1.1.3). Catalysed by bifunctional aspartokinase / homoserine dehydrogenase 1: thrA; bifunctional aspartokinase / homoserine dehydrogenase 2: N7V09_05125.
